Target: Prlr
Organism: Mus musculus (translated from human by orthology)
Evidence: text mining, prediction, high-throughput screens or automatic expansion of pathway diagrams; not curated as such by hand
Identifier: Q08501
Protein name: Prolactin receptor

Text-mined or predicted regulation:
1. Transcription factors without a cited paper, each regulates transcription of Prlr: Ahr, Arid3a, Arnt, Batf, Bcl11a, Cdx2, Ebf1, Esrra, Foxa2, Hif1a, Hnf4g, Irf4, Kdm5b, Ncoa2, Ncoa3, Nr1h2, Nr2f2, Nr5a2, Pgr, Tcf4, Zfp217, Znf143, Znf207, Znf750 [ReMap, DoRothEA confidence D]; Cebpa, Gata3, Hnf4a, Tfap2c [PAZAR, ReMap, DoRothEA confidence B]; Ctcf, Egr1, Mitf [PAZAR, DoRothEA confidence D]; Tbx21 [JASPAR, ReMap, DoRothEA confidence C]
2. Phosphorylation at Ser351 by Gsk3b [REACH, RLIMS-P, Sparser; PMID 18316598, 19276348, 22606260]